Tyrosine catabolism

Organism: Bos taurus
Source: Reactome R-BTA-8963684; GO: L-tyrosine catabolic process (GO:0006572)

Inferred computationally, by protein orthology, from the curated human pathway; names of forms and residue numbers follow that pathway's proteins.

References, PMID: 16773741

Parent pathway: Phenylalanine and tyrosine metabolism

Steps, following the curated links (steps without a link are placed after those that make their inputs):

1. TAT deaminates tyrosine
Reaction: L-Tyr + 2OG → L-Glu + HPP
Takes place in: cytosol
Catalyst: TAT dimer, L-tyrosine:2-oxoglutarate transaminase activity (EC 2.6.1.5)
Where:
  L-Tyr = L-tyrosine zwitterion
  2OG = 2-oxoglutarate(2-)
  L-Glu = L-glutamate(1-)
  HPP = 3-(4-hydroxyphenyl)pyruvate
  TAT dimer = complex of 2 PXLP-K280-TAT
  PXLP-K280-TAT: with N6-pyridoxal phosphate-L-lysine at 280
References, PMID: 21153519, 16602095, 16640556
Follows, from another pathway: PAH:Fe2+ tetramer hydroxylates L-Phe to L-Tyr (in Phenylalanine metabolism)
Leads to: step 2
Leads on, in another pathway, to: HPDL dioxygenates HPPA (in Ubiquinol biosynthesis)

2. HPD dioxygenates HPP
Reaction: O2 + HPP → HGTA + CO2
Takes place in: cytosol
Catalyst: HPD:AscH-:Fe2+ dimer, 4-hydroxyphenylpyruvate dioxygenase activity (EC 1.13.11.27)
Inhibited by: nitisinone:HPD dimer
Where:
  HGTA = homogentisate
  HPD:AscH-:Fe2+ dimer = complex of 2 HPD:AscH-:Fe2+
  HPD:AscH-:Fe2+ = complex of AscH-, Fe2+, HPD
  AscH- = L-ascorbate
  nitisinone:HPD dimer = complex of HPD:AscH-:Fe2+ dimer, nitisinone
  nitisinone = nitisinone [Guide to Pharmacology:6834]
References, PMID: 9728330, 16602095, 16706549, 32750420, 5487549, 34047349, 37794595, 10942115
Leads to: step 3

3. HGD dioxygenates homogentisate
Reaction: O2 + HGTA → 4MAA + H+
Takes place in: cytosol
Catalyst: HGD hexamer, homogentisate 1,2-dioxygenase activity (EC 1.13.11.5)
Where:
  4MAA = 4-maleylacetoacetate
  HGD hexamer = complex of 6 Fe2+, 6 HGD
References, PMID: 10876237, 15479158, 8782815, 32158253
Leads to: step 4

4. GSTZ1 isomerizes 4-MAA
Reaction: 4MAA → 4FAA
Takes place in: cytosol
Catalyst: GSTZ1 dimer, maleylacetoacetate isomerase activity (EC 5.2.1.2)
Where:
  4FAA = 4-fumarylacetoacetate(2-)
  GSTZ1 dimer = complex of 2 A0A3Q1MEZ2, 2 GSH
  GSH = glutathionate(1-)
References, PMID: 24637752, 11327815, 12852784
Leads to: step 5

5. FAH cleaves 4FAA
Reaction: H2O + 4FAA → ACA + FUMA + H+
Takes place in: cytosol
Catalyst: FAH dimer, fumarylacetoacetase activity (EC 3.7.1.2)
Where:
  ACA = acetoacetate
  FUMA = fumarate(2-)
  FAH dimer = complex of 2 A0A3Q1MPJ4, 2 Ca2+, 2 Mg2+
References, PMID: 8364576, 16602095, 11127930, 5027618

6. TAT aminates HPP
Reaction: L-Glu + HPP → L-Tyr + 2OG
Takes place in: cytosol
Catalyst: TAT dimer, L-tyrosine:2-oxoglutarate transaminase activity (EC 2.6.1.5)
References, PMID: 21153519, 16602095, 16640556

Members (5): A0A3Q1MEZ2, A0A3Q1MPJ4, HGD, HPD, TAT